ERN1: predicted functional interactions
Reactome functional interaction network. Organism: Homo sapiens.

- ERN1 has a predicted functional interaction (classifier score) with ATF6 (0.92), BAX (0.91), BCL2L11 (0.91), DERL3 (0.89), HSP90AA1 (0.89), HSPA1B (0.89), MAP3K5 (0.89), MAPK8 (0.88), OS9 (0.93), SEL1L (0.93), TRAF6 (0.91).